CDP-diacylglycerol biosynthesis II

Organism: Sphagnum fallax
Source: SfallaxCyc enzyme list, placed on PMN pathways by enzyme name (computationally predicted pathway/genome database)

Identifier: PWY0-1319
Pathway class: CDP-diacylglycerol Biosynthesis
Part of: phosphatidylglycerol biosynthesis I (plastidic)
Linked pathways: glycerone phosphate -> glycolysis I (from glucose 6-phosphate); a CDP-diacylglycerol -> cardiolipin biosynthesis I -> phosphatidylserine and phosphatidylethanolamine biosynthesis I
Evidence in the reference record: experimental

Summary (from the reference record of this pathway):
This pathway occurs in the plastid. It supplies CDP-diacylglycerol for phosphatidylglycerol biosynthesis. Plastid envelop and thylakoid membranes are predominated by glycolipids. Phosphatidylglycerol is the the only phospholipid found in chloroplast thylakoids, and is critical for the structural and functional integrity of the thylakoid membranes. Note that this pathway is different from CDP-diacylglycerol biosynthesis I. For the two acyl transfer reactions, the acyl donors are acyl-ACP, not acyl-CoA. In this pathway, phosphatidylglycerol is assembled de novo from the newly synthesized fatty acids (acyl-ACPs) within the plastid. It is also referred as the prokaryotic pathway. In Arabidopsis, this pathway accounts for about 85% of phosphatidylglycerol in the plastid.

Reactions in order:
1. glycerone phosphate + NAD(P)H + H+ => sn-glycerol 3-phosphate + NAD(P)+ (EC 1.1.1.94; GLYC3PDEHYDROGBIOSYN-RXN)
   no enzyme is linked to this step in the database
2. an acyl-[acyl-carrier protein] + sn-glycerol 3-phosphate => a 2-lysophosphatidate + a soluble [acyl-carrier protein] (EC 2.3.1.15; RXN-10462)
   enzyme: acyl-acp:sn-glycerol-3-phosphate 1-O-acyltransferase, encoded by Sphfalx01G060300, Sphfalx15G077800, Sphfalx01G190300, Sphfalx02G056400, Sphfalx02G130400, Sphfalx03G091100, Sphfalx11G007600, Sphfalx11G007700, Sphfalx11G029900, Sphfalx11G030600, Sphfalx19G006600, Sphfalx05G028400
3. a 2-lysophosphatidate + an acyl-[acyl-carrier protein] => a phosphatidate + a soluble [acyl-carrier protein] (EC 2.3.1.51; 1-ACYLGLYCEROL-3-P-ACYLTRANSFER-RXN)
   no enzyme is linked to this step in the database
4. CTP + a phosphatidate + H+ => a CDP-diacylglycerol + diphosphate (EC 2.7.7.41; CDPDIGLYSYN-RXN)
   enzyme: CTP:phosphatidate cytidyltransferase, encoded by Sphfalx06G071400, Sphfalx14G084800, Sphfalx18G093500, Sphfalx12G084300

Genes (16): Sphfalx01G060300, Sphfalx15G077800, Sphfalx01G190300, Sphfalx02G056400, Sphfalx02G130400, Sphfalx03G091100, Sphfalx11G007600, Sphfalx11G007700, Sphfalx11G029900, Sphfalx11G030600, Sphfalx19G006600, Sphfalx05G028400, Sphfalx06G071400, Sphfalx14G084800, Sphfalx18G093500, Sphfalx12G084300
